EMBL GEMs Brachybacterium phenoliresistens W13A50: Transport
Organism: Brachybacterium phenoliresistens W13A50
93 reactions and 97 genes.
The model file names no subsystems; reactions are grouped by the subsystem or pathway that their identifiers have in BiGG, VMH, KEGG or MetaCyc, so a group may be only a fragment of its pathway.

reaction | equation | compartment | EC | gene rule | PMID
2PGLYCt6: 2 Phosphoglycolate transport inout via proton symport | H+ [extracellular space] + 2-Phosphoglycolate [extracellular space] <-> 2-Phosphoglycolate [cytosol] + H+ [cytosol] | several | - | - | -
ABTt_1: L arabinitol transport via passive diffusion | L Arabinitol [extracellular space] <-> L Arabinitol [cytosol] | several | - | - | -
ACYSBMNt | Acetyl-cystine-bimane [cytosol] <-> Acetyl-cystine-bimane [extracellular space] | several | - | - | -
ADNt2: Adenosine transport in via proton symport | Adenosine [extracellular space] + H+ [extracellular space] -> Adenosine [cytosol] + H+ [cytosol] | several | - | WP_084148491.1 | -
AGMPTRCtpp: Agmatine/putrescine antiporter (periplasm) | Putrescine [cytosol] + Agmatine [periplasm] <-> Agmatine [cytosol] + Putrescine [periplasm] | several | - | WP_038374504.1 | -
ARBt2r: L-arabinose transport via proton symport | L-Arabinose [extracellular space] + H+ [extracellular space] <-> L-Arabinose [cytosol] + H+ [cytosol] | several | - | WP_038373405.1 | -
ASNt2r: L asparagine reversible transport via proton symport | L-Asparagine [extracellular space] + H+ [extracellular space] <-> L-Asparagine [cytosol] + H+ [cytosol] | several | - | - | -
BALAt2r: Beta Alanine transport in via proton symport | Beta-Alanine [extracellular space] + H+ [extracellular space] -> Beta-Alanine [cytosol] + H+ [cytosol] | several | - | WP_038374504.1 | -
BMNt | Bimane [cytosol] <-> Bimane [extracellular space] | several | - | - | -
CAt4: Calcium transport inout via proton antiporter | Calcium [cytosol] + H+ [extracellular space] <-> H+ [cytosol] + Calcium [extracellular space] | several | - | - | -
CD2abc1: Cadmium transport out via ABC system | ATP [cytosol] + Cadmium [cytosol] + H2O [cytosol] -> ADP [cytosol] + H+ [cytosol] + Phosphate [cytosol] + Cadmium [extracellular space] | several | 3.6.3.46 | WP_051486953.1 | -
CD2t4: Cadminum transport out via antiport | Cadmium [cytosol] + H+ [extracellular space] + Potassium [extracellular space] -> H+ [cytosol] + Potassium [cytosol] + Cadmium [extracellular space] | several | - | WP_084148448.1 | -
CELLBabc: Cellobiose transport via ATP transporter | ATP [cytosol] + H2O [cytosol] + Cellobiose [extracellular space] -> ADP [cytosol] + H+ [cytosol] + Phosphate [cytosol] + Cellobiose [cytosol] | several | - | (WP_038371740.1 and WP_038371742.1 and WP_038371908.1 and WP_051486674.1 and WP_084148361.1) or (WP_038373740.1 and WP_051486674.1 and WP_084148242.1 and WP_084148361.1 and WP_084148596.1) | -
CHLabc: Choline transport via ABC system | ATP [cytosol] + H2O [cytosol] + Choline [extracellular space] -> ADP [cytosol] + Choline [cytosol] + H+ [cytosol] + Phosphate [cytosol] | several | - | WP_038371769.1 and WP_038371770.1 and WP_038371771.1 and WP_084148365.1 | -
CHOLSabc_1: Choline sulfate transport in via ABC system | ATP [cytosol] + H2O [cytosol] + Choline sulfate [extracellular space] -> ADP [cytosol] + H+ [cytosol] + Phosphate [cytosol] + Choline sulfate [cytosol] | several | - | - | -
CLt3r_2: Chloride transport via proton antiport (2:1) (periplasm) | H+ [cytosol] + 2 Chloride [extracellular space] <-> 2 Chloride [cytosol] + H+ [extracellular space] | several | - | - | -
COabc: Cobalt transport via ABC system | ATP [cytosol] + H2O [cytosol] + Co2+ [extracellular space] -> ADP [cytosol] + Co2+ [cytosol] + H+ [cytosol] + Phosphate [cytosol] | several | - | WP_038373400.1 and WP_051486967.1 | -
CRNabc: L-carnitine transport via ABC system | ATP [cytosol] + H2O [cytosol] + L-Carnitine [extracellular space] -> ADP [cytosol] + L-Carnitine [cytosol] + H+ [cytosol] + Phosphate [cytosol] | several | - | WP_038371769.1 and WP_038371770.1 and WP_038371771.1 and WP_084148365.1 | -
CSNt2: Cytosine transport in via proton symport | Cytosine [extracellular space] + H+ [extracellular space] -> Cytosine [cytosol] + H+ [cytosol] | several | - | WP_038373027.1 or WP_084148491.1 | -
CYSGLYt2ir: Cys Gly transport in via symport | Cys-Gly [extracellular space] + H+ [extracellular space] -> Cys-Gly [cytosol] + H+ [cytosol] | several | - | - | -
CYTDt2: Cytidine transport in via proton symport | Cytidine [extracellular space] + H+ [extracellular space] -> Cytidine [cytosol] + H+ [cytosol] | several | - | WP_038370214.1 | -
DALAt2r: D-alanine transport via proton symport | D-Alanine [extracellular space] + H+ [extracellular space] <-> D-Alanine [cytosol] + H+ [cytosol] | several | - | WP_038372131.1 or WP_038373979.1 or WP_038374504.1 | -
DSERt2: D-serine transport via proton symport | H+ [extracellular space] + D-Serine [extracellular space] <-> H+ [cytosol] + D-Serine [cytosol] | several | - | WP_038374504.1 | -
FE2abc: Iron (II) transport via ABC system | ATP [cytosol] + H2O [cytosol] + Fe2+ [extracellular space] -> ADP [cytosol] + Fe2+ [cytosol] + H+ [cytosol] + Phosphate [cytosol] | several | - | WP_084148154.1 or (WP_038374299.1 and WP_084148341.1) | -
FE3abc: Iron (III) transport via ABC system | ATP [cytosol] + H2O [cytosol] + Fe3+ [extracellular space] -> ADP [cytosol] + Fe3+ [cytosol] + H+ [cytosol] + Phosphate [cytosol] | several | 3.6.3.30 | WP_038374299.1 and WP_084148341.1 | -
FOLt: Folate transport via proton simport | H+ [extracellular space] + Folate [extracellular space] <-> H+ [cytosol] + Folate [cytosol] | several | - | - | -
FORt2: Formate transport in via proton symport | Formate [extracellular space] + H+ [extracellular space] -> Formate [cytosol] + H+ [cytosol] | several | - | WP_038373760.1 | -
FRUpts: D-fructose transport via PEP:Pyr PTS | Phosphoenolpyruvate [cytosol] + D-Fructose [extracellular space] -> D-Fructose 1-phosphate [cytosol] + Pyruvate [cytosol] | several | - | WP_038370775.1 | -
FUMt2r: Fumarate reversible transport via symport | Fumarate [extracellular space] + H+ [extracellular space] <-> Fumarate [cytosol] + H+ [cytosol] | several | - | WP_084148440.1 | -
GALCTRt2: Galactarate transport in via proton symport | H+ [extracellular space] + D Galactarate [extracellular space] -> H+ [cytosol] + D Galactarate [cytosol] | several | - | - | -
GALURt2r: D-galacturonate transport via proton symport, reversible | D-Galacturonate [extracellular space] + H+ [extracellular space] <-> D-Galacturonate [cytosol] + H+ [cytosol] | several | - | WP_084148150.1 | -
GLCNt2ir: D gluconate transport via proton symport | H+ [extracellular space] + D Gluconate [extracellular space] -> H+ [cytosol] + D Gluconate [cytosol] | several | - | WP_038371663.1 or WP_038372022.1 | -
GLCNt2r: D-gluconate transport via proton symport, reversible | D-Gluconate [extracellular space] + H+ [extracellular space] <-> D-Gluconate [cytosol] + H+ [cytosol] | several | - | WP_038371663.1 or WP_038372022.1 | -
GLCURt2r: D-glucuronate transport via proton symport, reversible | D-Glucuronate [extracellular space] + H+ [extracellular space] <-> D-Glucuronate [cytosol] + H+ [cytosol] | several | - | WP_084148150.1 | -
GLNabc: L-glutamine transport via ABC system | ATP [cytosol] + H2O [cytosol] + L-Glutamine [extracellular space] -> ADP [cytosol] + L-Glutamine [cytosol] + H+ [cytosol] + Phosphate [cytosol] | several | 3.6.3.21 | (WP_038371199.1 and WP_038372020.1 and WP_051486574.1) or (WP_038372486.1 and WP_038372488.1 and WP_038372490.1 and WP_051486830.1) | -
GLUCAN2abc: Glucan transport via ATP transporter | ATP [cytosol] + H2O [cytosol] + Beta-1,3/1,4-glucan (Barley, n=6, Glc beta1->3,4 Glc) [extracellular space] -> ADP [cytosol] + H+ [cytosol] + Phosphate [cytosol] + Beta-1,3/1,4-glucan (Barley, n=6, Glc beta1->3,4 Glc) [cytosol] | several | - | - | -
GLUCANabc: Glucan transport via ATP transporter | ATP [cytosol] + H2O [cytosol] + Beta-1,3/1,4-glucan (Barley, n=4, Glc beta1->3,4 Glc) [extracellular space] -> ADP [cytosol] + H+ [cytosol] + Phosphate [cytosol] + Beta-1,3/1,4-glucan (Barley, n=4, Glc beta1->3,4 Glc) [cytosol] | several | - | - | -
GLUt2r: L glutamate transport via proton symport  reversible | L-Glutamate [extracellular space] + H+ [extracellular space] <-> L-Glutamate [cytosol] + H+ [cytosol] | several | - | WP_084148440.1 | -
GLUt4: Na+/glutamate symport | L-Glutamate [extracellular space] + Sodium [extracellular space] -> L-Glutamate [cytosol] + Sodium [cytosol] | several | - | WP_084148440.1 | -
GLY3Pt2: Glycerol 3 phosphate transport in via proton symport | Glycerol 3-phosphate [extracellular space] + H+ [extracellular space] -> Glycerol 3-phosphate [cytosol] + H+ [cytosol] | several | - | WP_038373390.1 | -
GLYBabc: Glycine betaine transport via ABC system | ATP [cytosol] + H2O [cytosol] + Glycine betaine [extracellular space] -> ADP [cytosol] + Glycine betaine [cytosol] + H+ [cytosol] + Phosphate [cytosol] | several | - | (WP_038373431.1 and WP_038373568.1 and WP_051486973.1) or (WP_038371769.1 and WP_038371770.1 and WP_038371771.1 and WP_084148365.1) | -
GLYBt2r: Glycine betaine transport via proton symport, reversible | Glycine betaine [extracellular space] + H+ [extracellular space] <-> Glycine betaine [cytosol] + H+ [cytosol] | several | - | WP_051486992.1 or WP_084148378.1 | -
GLYC3Pabc: Sn-Glycerol 3-phosphate transport via ABC system | ATP [cytosol] + H2O [cytosol] + Glycerol 3-phosphate [extracellular space] -> ADP [cytosol] + Glycerol 3-phosphate [cytosol] + H+ [cytosol] + Phosphate [cytosol] | several | 3.6.3.20 | (WP_038373500.1 and WP_038373944.1 and WP_051486521.1) or (WP_038372708.1 and WP_038372710.1 and WP_038373260.1 and WP_084148493.1) | -
GLYC3Pt6: Glycerol-3-phosphate : phosphate antiporter | Phosphate [cytosol] + Glycerol 3-phosphate [extracellular space] -> Glycerol 3-phosphate [cytosol] + Phosphate [extracellular space] | several | - | WP_038373390.1 | -
GLYCt1: Glycerol transport via uniport (facilitated diffusion) | Glycerol [extracellular space] -> Glycerol [cytosol] | several | - | WP_038371928.1 | -
HDCAt2pp: Hexadecanoate transport via proton symport | H+ [periplasm] + Hexadecanoate (n-C16:0) [periplasm] -> H+ [cytosol] + Hexadecanoate (n-C16:0) [cytosol] | several | - | WP_038374115.1 | -
HISt2r: L histidine reversible transport via proton symport | H+ [extracellular space] + L-Histidine [extracellular space] <-> H+ [cytosol] + L-Histidine [cytosol] | several | - | WP_038372625.1 or WP_038374504.1 or WP_084148270.1 | -
HPACt2r: Ydroxyphenylacetate transport in via proton symporter | H+ [extracellular space] + 4-Hydroxyphenylacetate [extracellular space] <-> H+ [cytosol] + 4-Hydroxyphenylacetate [cytosol] | several | - | WP_038370880.1 | -
INSt2: Inosine transport in via proton symport | H+ [extracellular space] + Inosine [extracellular space] -> H+ [cytosol] + Inosine [cytosol] | several | - | WP_084148491.1 | -
INSTt2: Inositol transport in via proton symport | H+ [extracellular space] + Myo-Inositol [extracellular space] <-> H+ [cytosol] + Myo-Inositol [cytosol] | several | - | WP_038373461.1 or WP_051486474.1 | -
LCTSabc: Lactose transport via ABC system (import) | ATP [cytosol] + H2O [cytosol] + Lactose [extracellular space] -> ADP [cytosol] + H+ [cytosol] + Lactose [cytosol] + Phosphate [cytosol] | several | - | (WP_038370629.1 and WP_038370631.1 and WP_038370633.1) or (WP_038373043.1 and WP_038373045.1 and WP_038373046.1) | -
L_LACt3: L LACt3 | L-Lactate [cytosol] + H+ [extracellular space] -> H+ [cytosol] + L-Lactate [extracellular space] | several | - | WP_051486765.1 | -
LMN2abc: Laminoribiose transport via ABC-transporter | ATP [cytosol] + H2O [cytosol] + Laminaribiose [extracellular space] -> ADP [cytosol] + H+ [cytosol] + Phosphate [cytosol] + Laminaribiose [cytosol] | several | - | WP_038371740.1 and WP_038371742.1 and WP_038371908.1 and WP_051486674.1 and WP_084148361.1 | -
LYSt3r: L lysine transport out via proton antiport reversible | L-Lysine [cytosol] + H+ [extracellular space] -> H+ [cytosol] + L-Lysine [extracellular space] | several | - | WP_084148574.1 | -
MALt2r: L malate reversible transport via proton symport | H+ [extracellular space] + L-Malate [extracellular space] <-> H+ [cytosol] + L-Malate [cytosol] | several | - | WP_084148440.1 | -
MALTHPabc | ATP [cytosol] + H2O [cytosol] + Maltoheptaose [extracellular space] -> ADP [cytosol] + H+ [cytosol] + Maltoheptaose [cytosol] + Phosphate [cytosol] | several | - | - | -
MANBabc: Mannobiose transport via ABC transporter | ATP [cytosol] + H2O [cytosol] + Mannobiose (beta-1,4) [extracellular space] -> ADP [cytosol] + H+ [cytosol] + Phosphate [cytosol] + Mannobiose (beta-1,4) [cytosol] | several | - | WP_038373740.1 and WP_051486674.1 and WP_084148242.1 and WP_084148361.1 and WP_084148596.1 | -
MANTRabc: Mannotriose transport via ABC transporter | ATP [cytosol] + H2O [cytosol] + Mannotriose (beta-1,4) [extracellular space] -> ADP [cytosol] + H+ [cytosol] + Phosphate [cytosol] + Mannotriose (beta-1,4) [cytosol] | several | - | WP_038373740.1 and WP_051486674.1 and WP_084148242.1 and WP_084148361.1 and WP_084148596.1 | -
MANTTRabc: Mannotetraose transport via ABC transporter | ATP [cytosol] + H2O [cytosol] + Mannotetraose [extracellular space] -> ADP [cytosol] + H+ [cytosol] + Phosphate [cytosol] + Mannotetraose [cytosol] | several | - | WP_038373740.1 and WP_051486674.1 and WP_084148242.1 and WP_084148361.1 and WP_084148596.1 | -
METabc: L-methionine transport via ABC system | ATP [cytosol] + H2O [cytosol] + L-Methionine [extracellular space] -> ADP [cytosol] + H+ [cytosol] + L-Methionine [cytosol] + Phosphate [cytosol] | several | - | WP_038371726.1 and WP_038371727.1 and WP_038371729.1 | -
MGt5: Magnesium transport in/out via permease (no H+) | Magnesium [extracellular space] -> Magnesium [cytosol] | several | - | WP_084148535.1 | -
MNabc: Manganese transport via ABC system | ATP [cytosol] + H2O [cytosol] + Mn2+ [extracellular space] -> ADP [cytosol] + H+ [cytosol] + Mn2+ [cytosol] + Phosphate [cytosol] | several | 3.6.3.35 | WP_038370115.1 and WP_051486379.1 | -
MNLpts: Mannitol transport via PEP:Pyr PTS | Phosphoenolpyruvate [cytosol] + D-Mannitol [extracellular space] -> D-Mannitol 1-phosphate [cytosol] + Pyruvate [cytosol] | several | - | WP_038371758.1 and WP_038371759.1 and WP_038371762.1 | -
MNt2: Manganese transport in via proton symport | H+ [extracellular space] + Mn2+ [extracellular space] -> H+ [cytosol] + Mn2+ [cytosol] | several | - | WP_084148450.1 | -
MSO3abc: Methanesulfonate transport via ABC system | ATP [cytosol] + H2O [cytosol] + Methanesulfonate [extracellular space] -> ADP [cytosol] + H+ [cytosol] + Methanesulfonate [cytosol] + Phosphate [cytosol] | several | - | - | -
NAt3_2: Sodium proton antiporter (H:NA is 2) | Sodium [cytosol] + 2 H+ [extracellular space] -> 2 H+ [cytosol] + Sodium [extracellular space] | several | - | WP_038371501.1 | -
PHEt2r: L phenylalanine reversible transport via proton symport | H+ [extracellular space] + L-Phenylalanine [extracellular space] <-> H+ [cytosol] + L-Phenylalanine [cytosol] | several | - | WP_038374504.1 | -
PIabc: Phosphate transport via ABC system | ATP [cytosol] + H2O [cytosol] + Phosphate [extracellular space] -> ADP [cytosol] + H+ [cytosol] + 2 Phosphate [cytosol] | several | 3.6.3.27 | WP_038373665.1 | -
PROabc: L-proline transport via ABC system | ATP [cytosol] + H2O [cytosol] + L-Proline [extracellular space] -> ADP [cytosol] + H+ [cytosol] + Phosphate [cytosol] + L-Proline [cytosol] | several | - | (WP_038373431.1 and WP_038373568.1 and WP_051486973.1) or (WP_038371769.1 and WP_038371770.1 and WP_038371771.1 and WP_084148365.1) | -
RAFFINt2: Raffinose transport in via proton symport | H+ [extracellular space] + Raffinose [extracellular space] -> H+ [cytosol] + Raffinose [cytosol] | several | - | - | -
SERt2r: L serine reversible transport via proton symport | H+ [extracellular space] + L-Serine [extracellular space] <-> H+ [cytosol] + L-Serine [cytosol] | several | - | WP_038374504.1 | -
SKMt2 | H+ [extracellular space] + Shikimate [extracellular space] <-> H+ [cytosol] + Shikimate [cytosol] | several | - | WP_084148536.1 | -
SO4t2: Sulfate transport in via proton symport | H+ [extracellular space] + Sulfate [extracellular space] -> H+ [cytosol] + Sulfate [cytosol] | several | - | WP_038374675.1 or WP_051486493.1 | -
St: Sulfur diffusion | Sulfur [extracellular space] <-> Sulfur [cytosol] | several | - | none (spontaneous) | -
TARTRt7: Tartrate/succinate antiporter | Succinate [cytosol] + L-tartrate [extracellular space] <-> L-tartrate [cytosol] + Succinate [extracellular space] | several | - | WP_038370880.1 | -
TAURabc: Taurine transport via ABC system | ATP [cytosol] + H2O [cytosol] + Taurine [extracellular space] -> ADP [cytosol] + H+ [cytosol] + Phosphate [cytosol] + Taurine [cytosol] | several | 3.6.3.36 | - | -
THMDt2: Thymidine transport in via proton symport | H+ [extracellular space] + Thymidine [extracellular space] -> H+ [cytosol] + Thymidine [cytosol] | several | - | WP_038370214.1 | -
THRt2r: L threonine reversible transport via proton symport | H+ [extracellular space] + L-Threonine [extracellular space] <-> H+ [cytosol] + L-Threonine [cytosol] | several | - | WP_084148316.1 | -
TRPt2r: L tryptophan reversible transport via proton symport | H+ [extracellular space] + L-Tryptophan [extracellular space] <-> H+ [cytosol] + L-Tryptophan [cytosol] | several | - | WP_038374504.1 | -
TYRt2r: L tyrosine reversible transport via proton symport | H+ [extracellular space] + L-Tyrosine [extracellular space] <-> H+ [cytosol] + L-Tyrosine [cytosol] | several | - | WP_038374504.1 | -
URAt2: Uracil transport in via proton symport | H+ [extracellular space] + Uracil [extracellular space] -> H+ [cytosol] + Uracil [cytosol] | several | - | WP_038374204.1 | -
URATEt_1: Urate permease | H+ [extracellular space] + Urate [extracellular space] <-> H+ [cytosol] + Urate [cytosol] | several | - | WP_084148531.1 | -
XANt2: Xanthine transport in via proton symport | H+ [extracellular space] + Xanthine [extracellular space] -> H+ [cytosol] + Xanthine [cytosol] | several | - | WP_084148531.1 | -
XYL3abc: Xylotriose ABC transport | ATP [cytosol] + H2O [cytosol] + Xylotriose [extracellular space] -> ADP [cytosol] + H+ [cytosol] + Phosphate [cytosol] + Xylotriose [cytosol] | several | - | - | -
XYLabc: D-xylose transport via ABC system | ATP [cytosol] + H2O [cytosol] + D-Xylose [extracellular space] -> ADP [cytosol] + H+ [cytosol] + Phosphate [cytosol] + D-Xylose [cytosol] | several | - | (WP_038373852.1 and WP_038373854.1 and WP_084148603.1) or (WP_038373947.1 and WP_038373959.1 and WP_051487073.1 and WP_051487085.1 and WP_084148622.1) | -
XYLANabc: Oligo-xylan ABC transport | ATP [cytosol] + H2O [cytosol] + Xylan (4 backbone units, 1 glcur side chain) [extracellular space] -> ADP [cytosol] + H+ [cytosol] + Phosphate [cytosol] + Xylan (4 backbone units, 1 glcur side chain) [cytosol] | several | - | WP_038373947.1 and WP_038373959.1 and WP_051487073.1 and WP_051487085.1 and WP_084148622.1 | -
XYLBabc: Xylobiose ABC transport | ATP [cytosol] + H2O [cytosol] + Xylobiose [extracellular space] -> ADP [cytosol] + H+ [cytosol] + Phosphate [cytosol] + Xylobiose [cytosol] | several | - | - | -
Cuabc: Copper transport via ABC system | ATP [cytosol] + H2O [cytosol] + Cu2+ [extracellular space] -> ADP [cytosol] + Cu2+ [cytosol] + H+ [cytosol] + Phosphate [cytosol] | several | 3.6.3.4 | WP_038374320.1 | -
Cut1: Copper export via ATPase | ATP [cytosol] + Cu2+ [cytosol] + H2O [cytosol] -> ADP [cytosol] + H+ [cytosol] + Phosphate [cytosol] + Cu2+ [extracellular space] | several | 3.6.3.4 | WP_038370811.1 or WP_038374320.1 or WP_051486953.1 or WP_084148327.1 | -
NO2t2r: Nitrite transport in via proton symport, reversible | H+ [extracellular space] + Nitrite [extracellular space] <-> H+ [cytosol] + Nitrite [cytosol] | several | - | - | -
NO3t7: Nitrate transport in via nitrite antiport | Nitrite [cytosol] + Nitrate [extracellular space] -> Nitrate [cytosol] + Nitrite [extracellular space] | several | - | WP_084148144.1 | -
ZN2t4: Zinc transport out via antiport | Zinc [cytosol] + H+ [extracellular space] + Potassium [extracellular space] -> H+ [cytosol] + Potassium [cytosol] + Zinc [extracellular space] | several | - | WP_084148448.1 | -
ZNabc: Zinc transport via ABC system | ATP [cytosol] + H2O [cytosol] + Zinc [extracellular space] -> ADP [cytosol] + H+ [cytosol] + Phosphate [cytosol] + Zinc [cytosol] | several | 3.6.3.5 | WP_038370115.1 and WP_051486379.1 | -